Organism: Solanum lycopersicum
Source: MapMan bin assignment (PLAZA 5.0)

Genes assigned to this bin (4):
- LOC101264649 (GPI-anchored protein LLG1)
- Solyc03g034280.3
- LOC101250373 (GPI-anchored protein LLG1-like)
- LOC101263163 (GPI-anchored protein LLG2)

MapMan bin: Phytohormone action > signalling peptides > CRP (cysteine-rich-peptide) category > RALF/RALFL-peptide activity > receptor CrRLK1L chaperone (LLG)
Identifier: 11.10.2.4.3
Parent bin: Phytohormone action > signalling peptides > CRP (cysteine-rich-peptide) category > RALF/RALFL-peptide activity
